Organism: Angiostrongylus cantonensis. Proteins placed by automatic annotation (unreviewed entries).

Other members. Genes: A0A158P6W3

Pathway: GMP biosynthesis (purine metabolism) in Angiostrongylus cantonensis.
